3-dehydroquinate biosynthesis I

Organism: Anacardium occidentale
Source: CashewCyc enzyme list, placed on PMN pathways by enzyme name (computationally predicted pathway/genome database)

Identifier: PWY-6164
Pathway class: 3-Dehydroquinate Biosynthesis
Part of: chorismate biosynthesis I
Linked pathways: D-erythrose 4-phosphate -> pentose phosphate pathway (non-oxidative branch); 3-dehydroquinate -> chorismate biosynthesis from 3-dehydroquinate; phosphoenolpyruvate -> Glycolysis
Evidence in the reference record: experimental

Summary (from the reference record of this pathway):
Chorismate is an intermediate in the synthesis of three amino acids: L-phenylalanine, L-tyrosine and L-tryptophan. In addition it is a precursor of folic acid, ubiquinone, menaquinone, and enterochelin [PMID 4200844]. Chorismate is synthesized from 3-dehydroquinate, which can be synthesized in different pathways in different organisms. In this pathway, which describes 3-dehydroquinate biosynthesis in bacteria, it is synthesized from the common central metabolism intermediate D-erythrose 4-phosphate in two steps. The pathway describes the first part of the shikimate pathway (see chorismate biosynthesis I), and is found in prokaryotes (mostly bacteria) and several eukaryotes, including ascomycete fungi, apicomplexans, plants and algae [PMID 16963634]. In Escherichia coli, the first reaction in the pathway is catalyzed by three separate enzymes, each of which is subject to feedback inhibition by one of the three amino acids that are synthesized from chorismate - L-phenylalanine, L-tyrosine and L-tryptophan. The enzyme subject to regulation by tryptophan (encoded by aroH) cannot be inhibited more than 60 percent, ensuring that sufficient enzymatic activity is present to permit synthesis of the other four metabolites synthesized from chorismate even in the presence of all three amino acids.

Steps:
1. phosphoenolpyruvate + D-erythrose 4-phosphate + H2O => 3-deoxy-D-arabino-heptulosonate 7-phosphate + phosphate (EC 2.5.1.54; DAHPSYN-RXN)
   enzyme: 3-deoxy-7-phosphoheptulonate synthase, encoded by Anaoc.0009s0771, Anaoc.0009s0767, Anaoc.0012s0477, Anaoc.0003s1702, Anaoc.0001s1359, Anaoc.0001s1358
2. 3-deoxy-D-arabino-heptulosonate 7-phosphate => 3-dehydroquinate + phosphate (EC 4.2.3.4; 3-DEHYDROQUINATE-SYNTHASE-RXN)
   enzyme: 3-dehydroquinate synthase, encoded by Anaoc.0001s1028

Genes (7): Anaoc.0009s0771, Anaoc.0009s0767, Anaoc.0012s0477, Anaoc.0003s1702, Anaoc.0001s1359, Anaoc.0001s1358, Anaoc.0001s1028
